A KEGG organism pathway
Organism: Mycolicibacterium helvum (Prokaryotes > Bacteria > Actinomycetota > Mycolicibacterium)
Derived from the reference map by orthology, which does not show that the pathway is active here.

[Reaction sequence 1]
Step 1: Pyruvate => (S)-2-Acetolactate. (S)-2-Acetolactate + CO2 <=> 2 Pyruvate (R00226, EC 2.2.1.6). Catalysed by acetolactate synthase I/II/III large subunit: MHEL_11390, ilvX (MHEL_28460), MHEL_38640, ilvB (MHEL_42410), MHEL_53970, alsS (MHEL_54690); acetolactate synthase I/III small subunit: ilvH (MHEL_42420).
Step 2: (S)-2-Acetolactate <=> 3-Hydroxy-3-methyl-2-oxobutanoic acid (R05071, EC 1.1.1.86). Catalysed by ketol-acid reductoisomerase: ilvC (MHEL_42430).
Step 3: 3-Hydroxy-3-methyl-2-oxobutanoic acid <=> (R)-2,3-Dihydroxy-3-methylbutanoate. (R)-2,3-Dihydroxy-3-methylbutanoate + NADP+ <=> 3-Hydroxy-3-methyl-2-oxobutanoic acid + NADPH + H+ (R04440, EC 1.1.1.86). Catalysed by ketol-acid reductoisomerase: ilvC.
- Alternative to steps 2-3: (S)-2-Acetolactate => (R)-2,3-Dihydroxy-3-methylbutanoate. (R)-2,3-Dihydroxy-3-methylbutanoate + NADP+ <=> (S)-2-Acetolactate + NADPH + H+ (R04439, EC 1.1.1.86). Catalysed by ketol-acid reductoisomerase: ilvC.
Step 4: (R)-2,3-Dihydroxy-3-methylbutanoate => 3-Methyl-2-oxobutanoic acid. (R)-2,3-Dihydroxy-3-methylbutanoate <=> 3-Methyl-2-oxobutanoic acid + H2O (R04441, EC 4.2.1.9). Catalysed by dihydroxy-acid dehydratase: ilvD (MHEL_19530).
Step 5: 3-Methyl-2-oxobutanoic acid => L-Valine. L-Valine + 2-Oxoglutarate <=> 3-Methyl-2-oxobutanoic acid + L-Glutamate (R01214, EC 2.6.1.42). Catalysed by branched-chain amino acid aminotransferase: MHEL_04880, ilvE (MHEL_58950).
Step 6: New starting compound: 2-Oxobutanoate => (S)-2-Aceto-2-hydroxybutanoate. Pyruvate + 2-Oxobutanoate <=> (S)-2-Aceto-2-hydroxybutanoate + CO2 (R08648, EC 2.2.1.6). Catalysed by acetolactate synthase I/II/III large subunit: MHEL_11390, ilvX, MHEL_38640, ilvB, MHEL_53970, alsS; acetolactate synthase I/III small subunit: ilvH.
Step 7: (S)-2-Aceto-2-hydroxybutanoate <=> (R)-3-Hydroxy-3-methyl-2-oxopentanoate (R05069, EC 1.1.1.86). Catalysed by ketol-acid reductoisomerase: ilvC.
Step 8: (R)-3-Hydroxy-3-methyl-2-oxopentanoate <=> (R)-2,3-Dihydroxy-3-methylpentanoate. (R)-2,3-Dihydroxy-3-methylpentanoate + NADP+ <=> (R)-3-Hydroxy-3-methyl-2-oxopentanoate + NADPH + H+ (R05068, EC 1.1.1.86). Catalysed by ketol-acid reductoisomerase: ilvC.
Step 9: (R)-2,3-Dihydroxy-3-methylpentanoate => (S)-3-Methyl-2-oxopentanoic acid. (R)-2,3-Dihydroxy-3-methylpentanoate <=> (S)-3-Methyl-2-oxopentanoic acid + H2O (R05070, EC 4.2.1.9). Catalysed by dihydroxy-acid dehydratase: ilvD.
Step 10: (S)-3-Methyl-2-oxopentanoic acid => L-Isoleucine. L-Isoleucine + 2-Oxoglutarate <=> (S)-3-Methyl-2-oxopentanoic acid + L-Glutamate (R02199, EC 2.6.1.42). Catalysed by branched-chain amino acid aminotransferase: MHEL_04880, ilvE.

[Reaction sequence 2]
Step 1: 3-Methyl-2-oxobutanoic acid + Acetyl-CoA => alpha-Isopropylmalate. alpha-Isopropylmalate + CoA <=> Acetyl-CoA + 3-Methyl-2-oxobutanoic acid + H2O (R01213, EC 2.3.3.13). Catalysed by 2-isopropylmalate synthase: leuA_1 (MHEL_25890), leuA_2 (MHEL_56360).
Step 2: alpha-Isopropylmalate <=> (2R,3S)-3-Isopropylmalate. alpha-Isopropylmalate <=> 2-Isopropylmaleate + H2O (R03968, EC 4.2.1.33). Catalysed by 3-isopropylmalate/(R)-2-methylmalate dehydratase large subunit: leuC (MHEL_42640); 3-isopropylmalate/(R)-2-methylmalate dehydratase small subunit: leuD (MHEL_42650). Then: (2R,3S)-3-Isopropylmalate <=> 2-Isopropylmaleate + H2O (R04001, EC 4.2.1.33). Catalysed by 3-isopropylmalate/(R)-2-methylmalate dehydratase large subunit: leuC; 3-isopropylmalate/(R)-2-methylmalate dehydratase small subunit: leuD.
Step 3: (2R,3S)-3-Isopropylmalate => 4-Methyl-2-oxopentanoate. (2R,3S)-3-Isopropylmalate + NAD+ <=> (2S)-2-Isopropyl-3-oxosuccinate + NADH + H+ (R04426, EC 1.1.1.85). Catalysed by 3-isopropylmalate dehydrogenase: leuB (MHEL_42470). Then: 4-Methyl-2-oxopentanoate + CO2 <=> (2S)-2-Isopropyl-3-oxosuccinate (R01652). Non-enzymatic.

[Reaction sequence 3 (genes listed for only part of it)]
Step 1: Pyruvate => (R)-2-Methylmalate. Reaction R07399. No gene is listed for this step.
Step 2: (R)-2-Methylmalate => 2-Methylmaleate. (R)-2-Methylmalate <=> 2-Methylmaleate + H2O (R03896, EC 4.2.1.35). Catalysed by 3-isopropylmalate/(R)-2-methylmalate dehydratase large subunit: leuC; 3-isopropylmalate/(R)-2-methylmalate dehydratase small subunit: leuD.
Step 3: 2-Methylmaleate => D-erythro-3-Methylmalate. 2-Methylmaleate + H2O <=> D-erythro-3-Methylmalate (R03898, EC 4.2.1.35). Catalysed by 3-isopropylmalate/(R)-2-methylmalate dehydratase large subunit: leuC; 3-isopropylmalate/(R)-2-methylmalate dehydratase small subunit: leuD.
Step 4: D-erythro-3-Methylmalate => 2-Oxobutanoate. 2-Oxobutanoate + CO2 + NADH + H+ <=> D-erythro-3-Methylmalate + NAD+ (R00994, EC 1.1.1.85). Catalysed by 3-isopropylmalate dehydrogenase: leuB.

[Further reactions]
- L-Threonine => 2-Oxobutanoate. L-Threonine <=> 2-Oxobutanoate + Ammonia (R00996, EC 4.3.1.19). Catalysed by threonine dehydratase: ilvA (MHEL_56700).
- 3-Methyl-2-oxobutanoic acid <=> L-Valine. L-Valine + Pyruvate <=> 3-Methyl-2-oxobutanoic acid + L-Alanine (R01215, EC 2.6.1.66). Catalysed by alanine-synthesizing transaminase: MHEL_17200, MHEL_38730.
- L-Leucine <=> 4-Methyl-2-oxopentanoate. L-Leucine + 2-Oxoglutarate <=> 4-Methyl-2-oxopentanoate + L-Glutamate (R01090, EC 2.6.1.42). Catalysed by branched-chain amino acid aminotransferase: MHEL_04880, ilvE.

[Compounds on the reference map, across all species]
Pyruvate; Acetyl-CoA; 2-Oxobutanoate; L-Leucine; 3-Methyl-2-oxobutanoic acid; L-Valine; L-Threonine; 4-Methyl-2-oxopentanoate; L-Isoleucine; (S)-3-Methyl-2-oxopentanoic acid; 2-Methylmaleate; alpha-Isopropylmalate; (R)-2-Methylmalate; 2-Isopropylmaleate; 3-Hydroxy-3-methyl-2-oxobutanoic acid; (2S)-2-Isopropyl-3-oxosuccinate; (R)-2,3-Dihydroxy-3-methylbutanoate; (2R,3S)-3-Isopropylmalate; (S)-2-Aceto-2-hydroxybutanoate; (R)-2,3-Dihydroxy-3-methylpentanoate; (S)-2-Acetolactate; D-erythro-3-Methylmalate; (R)-3-Hydroxy-3-methyl-2-oxopentanoate

This pathway is Valine, leucine and isoleucine biosynthesis - Mycolicibacterium helvum.
KEGG pathway mhev00290
Class: Metabolism > Amino acid metabolism

[Modules complete in this genome]
- Valine/isoleucine biosynthesis, pyruvate => valine / 2-oxobutanoate => isoleucine (M00019)
- Isoleucine biosynthesis, threonine => 2-oxobutanoate => isoleucine (M00570)
- Leucine biosynthesis, 2-oxoisovalerate => 2-oxoisocaproate (M00432)

[Related pathways]
- Glycine, serine and threonine metabolism; Valine, leucine and isoleucine degradation; Pyruvate metabolism
